A KEGG organism pathway
Organism: Herminiimonas arsenicoxydans (Prokaryotes > Bacteria > Betaproteobacteria > Herminiimonas)
Derived from the reference map by orthology, which does not show that the pathway is active here.

Reaction sequence 1
(1) 5-Phospho-alpha-D-ribose 1-diphosphate + L-Glutamine => 5-Phosphoribosylamine. 5-Phosphoribosylamine + Diphosphate + L-Glutamate <=> L-Glutamine + 5-Phospho-alpha-D-ribose 1-diphosphate + H2O (R01072, EC 2.4.2.14). Catalysed by amidophosphoribosyltransferase: purF (HEAR1229).
(2) 5-Phosphoribosylamine => 5'-Phosphoribosylglycinamide. ATP + 5-Phosphoribosylamine + Glycine <=> ADP + Orthophosphate + 5'-Phosphoribosylglycinamide (R04144, EC 6.3.4.13). Catalysed by phosphoribosylamine---glycine ligase: purD (HEAR0560).
(3) 5'-Phosphoribosylglycinamide => 5'-Phosphoribosyl-N-formylglycinamide. 10-Formyltetrahydrofolate + 5'-Phosphoribosylglycinamide <=> Tetrahydrofolate + 5'-Phosphoribosyl-N-formylglycinamide (R04325, EC 2.1.2.2). Catalysed by phosphoribosylglycinamide formyltransferase 1: purN (HEAR2475). Alternatively: Formate + ATP + 5'-Phosphoribosylglycinamide <=> ADP + Orthophosphate + 5'-Phosphoribosyl-N-formylglycinamide (R06974, EC 6.3.1.21). Catalysed by phosphoribosylglycinamide formyltransferase 2: purT (HEAR1388).
(4) 5'-Phosphoribosyl-N-formylglycinamide => 2-(Formamido)-N1-(5'-phosphoribosyl)acetamidine. ATP + 5'-Phosphoribosyl-N-formylglycinamide + L-Glutamine + H2O <=> ADP + Orthophosphate + 2-(Formamido)-N1-(5'-phosphoribosyl)acetamidine + L-Glutamate (R04463, EC 6.3.5.3). Catalysed by phosphoribosylformylglycinamidine synthase: purL (HEAR1740).
(5) 2-(Formamido)-N1-(5'-phosphoribosyl)acetamidine => Aminoimidazole ribotide. ATP + 2-(Formamido)-N1-(5'-phosphoribosyl)acetamidine <=> ADP + Orthophosphate + Aminoimidazole ribotide (R04208, EC 6.3.3.1). Catalysed by phosphoribosylformylglycinamidine cyclo-ligase: purM (HEAR2634).
(6) Aminoimidazole ribotide => 5-Carboxyamino-1-(5-phospho-D-ribosyl)imidazole. ATP + Aminoimidazole ribotide + HCO3- <=> ADP + Orthophosphate + 5-Carboxyamino-1-(5-phospho-D-ribosyl)imidazole (R07404, EC 6.3.4.18). Catalysed by 5-(carboxyamino)imidazole ribonucleotide synthase: purK (HEAR2606).
(7) 5-Carboxyamino-1-(5-phospho-D-ribosyl)imidazole <=> 1-(5-Phospho-D-ribosyl)-5-amino-4-imidazolecarboxylate (R07405, EC 5.4.99.18). Catalysed by 5-(carboxyamino)imidazole ribonucleotide mutase: purE (HEAR2607).
(8) 1-(5-Phospho-D-ribosyl)-5-amino-4-imidazolecarboxylate <=> 1-(5'-Phosphoribosyl)-5-amino-4-(N-succinocarboxamide)-imidazole. ATP + 1-(5-Phospho-D-ribosyl)-5-amino-4-imidazolecarboxylate + L-Aspartate <=> ADP + Orthophosphate + 1-(5'-Phosphoribosyl)-5-amino-4-(N-succinocarboxamide)-imidazole (R04591, EC 6.3.2.6). Catalysed by phosphoribosylaminoimidazole-succinocarboxamide synthase: purC (HEAR2608).
(9) 1-(5'-Phosphoribosyl)-5-amino-4-(N-succinocarboxamide)-imidazole <=> 1-(5'-Phosphoribosyl)-5-amino-4-imidazolecarboxamide. 1-(5'-Phosphoribosyl)-5-amino-4-(N-succinocarboxamide)-imidazole <=> Fumarate + 1-(5'-Phosphoribosyl)-5-amino-4-imidazolecarboxamide (R04559, EC 4.3.2.2). Catalysed by adenylosuccinate lyase: purB (HEAR0312).
(10) 1-(5'-Phosphoribosyl)-5-amino-4-imidazolecarboxamide => 1-(5'-Phosphoribosyl)-5-formamido-4-imidazolecarboxamide. 10-Formyltetrahydrofolate + 1-(5'-Phosphoribosyl)-5-amino-4-imidazolecarboxamide <=> Tetrahydrofolate + 1-(5'-Phosphoribosyl)-5-formamido-4-imidazolecarboxamide (R04560, EC 2.1.2.3). Catalysed by phosphoribosylaminoimidazolecarboxamide formyltransferase / IMP cyclohydrolase: purH (HEAR0255).
(11) 1-(5'-Phosphoribosyl)-5-formamido-4-imidazolecarboxamide <=> IMP. IMP + H2O <=> 1-(5'-Phosphoribosyl)-5-formamido-4-imidazolecarboxamide (R01127, EC 3.5.4.10). Catalysed by phosphoribosylaminoimidazolecarboxamide formyltransferase / IMP cyclohydrolase: purH.

Reaction sequence 2
(1) IMP => Xanthosine 5'-phosphate. IMP + NAD+ + H2O <=> Xanthosine 5'-phosphate + NADH + H+ (R01130, EC 1.1.1.205). Catalysed by IMP dehydrogenase: guaB (HEAR1359).
(2) Xanthosine 5'-phosphate => GMP. ATP + Xanthosine 5'-phosphate + Ammonia <=> AMP + Diphosphate + GMP (R01230, EC 6.3.5.2). Catalysed by GMP synthase (glutamine-hydrolysing): guaA (HEAR1361). Alternatively: ATP + Xanthosine 5'-phosphate + L-Glutamine + H2O <=> AMP + Diphosphate + GMP + L-Glutamate (R01231, EC 6.3.5.2). Catalysed by GMP synthase (glutamine-hydrolysing): guaA.
(3) GMP <=> GDP. ATP + GMP <=> ADP + GDP (R00332, EC 2.7.4.8). Catalysed by guanylate kinase: gmk (HEAR2130).
(4) GDP <=> GTP. ATP + GDP <=> ADP + GTP (R00330, EC 2.7.4.6). Catalysed by nucleoside-diphosphate kinase: ndk (HEAR1260).

Reaction sequence 3
(1) IMP => N6-(1,2-Dicarboxyethyl)-AMP. GTP + IMP + L-Aspartate <=> GDP + Orthophosphate + N6-(1,2-Dicarboxyethyl)-AMP (R01135, EC 6.3.4.4). Catalysed by adenylosuccinate synthase: purA (HEAR1275).
(2) N6-(1,2-Dicarboxyethyl)-AMP => AMP. N6-(1,2-Dicarboxyethyl)-AMP <=> Fumarate + AMP (R01083, EC 4.3.2.2). Catalysed by adenylosuccinate lyase: purB.
(3) AMP <=> ADP. ATP + AMP <=> 2 ADP (R00127, EC 2.7.4.3). Catalysed by adenylate kinase: adk (HEAR2487).
(4) ADP <=> ATP. ATP + NDP <=> ADP + Nucleoside triphosphate (R00331, EC 2.7.4.6). Catalysed by nucleoside-diphosphate kinase: ndk.

Reaction sequence 4
(1) ADP => dADP. dADP + Thioredoxin disulfide + H2O <=> Thioredoxin + ADP (R02017, EC 1.17.4.1). Catalysed by ribonucleoside-diphosphate reductase alpha chain: nrdA (HEAR2770); ribonucleoside-diphosphate reductase beta chain: nrdB (HEAR2769).
(2) dADP <=> dATP. ATP + dADP <=> ADP + dATP (R01137, EC 2.7.4.6). Catalysed by nucleoside-diphosphate kinase: ndk.
(3) New starting compound: GDP => dGDP. dGDP + Thioredoxin disulfide + H2O <=> GDP + Thioredoxin (R02019, EC 1.17.4.1). Catalysed by ribonucleoside-diphosphate reductase alpha chain: nrdA; ribonucleoside-diphosphate reductase beta chain: nrdB.
(4) dGDP <=> dGTP. ATP + dGDP <=> ADP + dGTP (R01857, EC 2.7.4.6). Catalysed by nucleoside-diphosphate kinase: ndk.
(5) New starting compound: CDP => dCDP. dCDP + Thioredoxin disulfide + H2O <=> Thioredoxin + CDP (R02024, EC 1.17.4.1). Catalysed by ribonucleoside-diphosphate reductase alpha chain: nrdA; ribonucleoside-diphosphate reductase beta chain: nrdB.
(6) dCDP => dCTP. ATP + dCDP <=> ADP + dCTP (R02326, EC 2.7.4.6). Catalysed by nucleoside-diphosphate kinase: ndk.
(7) New starting compound: UDP => dUDP. dUDP + Thioredoxin disulfide + H2O <=> Thioredoxin + UDP (R02018, EC 1.17.4.1). Catalysed by ribonucleoside-diphosphate reductase alpha chain: nrdA; ribonucleoside-diphosphate reductase beta chain: nrdB.
(8) dUDP => dUTP. ATP + dUDP <=> ADP + dUTP (R02331, EC 2.7.4.6). Catalysed by nucleoside-diphosphate kinase: ndk.

Reaction sequence 5 (genes listed for only part of it)
(1) AMP => IMP. Reaction R00181. No gene is listed for this step.
(2) IMP => Inosine. IMP + H2O <=> Inosine + Orthophosphate (R01126, EC 3.1.3.5). Catalysed by 5'-nucleotidase: HEAR0649, HEAR1476; 5'/3'-nucleotidase: surE (HEAR1254).
(3) From the substrate of step 1: AMP => Adenosine. AMP + H2O <=> Adenosine + Orthophosphate (R00183, EC 3.1.3.5). Catalysed by 5'-nucleotidase: HEAR0649, HEAR1476; 5'/3'-nucleotidase: surE.
(4) Adenosine => Inosine. Adenosine + H2O <=> Inosine + Ammonia (R01560, EC 3.5.4.4). Catalysed by purine-nucleoside/S-methyl-5'-thioadenosine phosphorylase / adenosine deaminase: HEAR1925.
(5) Inosine <=> Hypoxanthine. Inosine + Orthophosphate <=> Hypoxanthine + alpha-D-Ribose 1-phosphate (R01863, EC 2.4.2.1). Catalysed by purine-nucleoside/S-methyl-5'-thioadenosine phosphorylase / adenosine deaminase: HEAR1925; purine/pyrimidine-nucleoside phosphorylase: HEAR0870.
(6) Hypoxanthine => Xanthine. Reaction R01768 or R01769. No gene is listed for this step.
(7) Xanthine => Urate. Reaction R02103 or R02107. No gene is listed for this step.

Reaction sequence 6 (genes listed for only part of it)
(1) GMP => Guanosine. GMP + H2O <=> Guanosine + Orthophosphate (R01227, EC 3.1.3.5). Catalysed by 5'-nucleotidase: HEAR0649, HEAR1476; 5'/3'-nucleotidase: surE.
(2) Guanosine <=> Guanine. Guanosine + Orthophosphate <=> Guanine + alpha-D-Ribose 1-phosphate (R02147, EC 2.4.2.1). Catalysed by purine-nucleoside/S-methyl-5'-thioadenosine phosphorylase / adenosine deaminase: HEAR1925; purine/pyrimidine-nucleoside phosphorylase: HEAR0870.
(3) Guanine => Xanthine. Reaction R01676. No gene is listed for this step.
(4) Xanthine => Urate. Reaction R02103 or R02107. No gene is listed for this step.

Further reactions
  5-Hydroxyisourate => 5-Hydroxy-2-oxo-4-ureido-2,5-dihydro-1H-imidazole-5-carboxylate. 5-Hydroxyisourate + H2O <=> 5-Hydroxy-2-oxo-4-ureido-2,5-dihydro-1H-imidazole-5-carboxylate (R06601, EC 3.5.2.17). Catalysed by 5-hydroxyisourate hydrolase: HEAR0602.
  D-Ribose 5-phosphate => 5-Phospho-alpha-D-ribose 1-diphosphate. ATP + D-Ribose 5-phosphate <=> AMP + 5-Phospho-alpha-D-ribose 1-diphosphate (R01049, EC 2.7.6.1). Catalysed by ribose-phosphate pyrophosphokinase: prs (HEAR2893).
  AMP => Adenine. AMP + H2O <=> Adenine + D-Ribose 5-phosphate (R00182, EC 3.2.2.4). Catalysed by pyrimidine/purine-5'-nucleotide nucleosidase: HEAR1695.
  dAMP <=> dADP. ATP + dAMP <=> ADP + dADP (R01547, EC 2.7.4.3). Catalysed by adenylate kinase: adk.
  dAMP <=> Deoxyadenosine. dAMP + H2O <=> Deoxyadenosine + Orthophosphate (R02088, EC 3.1.3.5). Catalysed by 5'-nucleotidase: HEAR0649, HEAR1476; 5'/3'-nucleotidase: surE.
  Adenosine <=> AMP. ATP + Adenosine <=> ADP + AMP (R00185, EC 2.7.1.20). Catalysed by adenosine kinase: pkfB (HEAR2766).
  Adenosine <=> Adenine. Adenosine + Orthophosphate <=> Adenine + alpha-D-Ribose 1-phosphate (R01561, EC 2.4.2.1). Catalysed by purine-nucleoside/S-methyl-5'-thioadenosine phosphorylase / adenosine deaminase: HEAR1925; purine/pyrimidine-nucleoside phosphorylase: HEAR0870.
  Xanthosine 5'-phosphate => Xanthosine. Xanthosine 5'-phosphate + H2O <=> Xanthosine + Orthophosphate (R02719, EC 3.1.3.5). Catalysed by 5'-nucleotidase: HEAR0649, HEAR1476; 5'/3'-nucleotidase: surE.
  Xanthosine <=> Xanthine. Xanthosine + Orthophosphate <=> Xanthine + alpha-D-Ribose 1-phosphate (R02297, EC 2.4.2.1). Catalysed by purine/pyrimidine-nucleoside phosphorylase: HEAR0870.
  Oxamate => Oxalate + Ammonia. Oxamate + H2O <=> Oxalate + Ammonia (R11617, EC 3.5.1.126). Catalysed by oxamate amidohydrolase: HEAR2460, HEAR2674.
  P1,P4-Bis(5'-adenosyl)tetraphosphate => ADP. P1,P4-Bis(5'-adenosyl)tetraphosphate + H2O <=> 2 ADP (R00125, EC 3.6.1.41). Catalysed by bis(5'-nucleosyl)-tetraphosphatase (symmetrical): apaH (HEAR2734).
  ATP => dATP. ATP + Formate <=> dATP + CO2 + H2O (R11634, EC 1.1.98.6). Catalysed by ribonucleoside-triphosphate reductase (formate): nrdD (HEAR1672).
  GMP => IMP. IMP + Ammonia + NADP+ <=> GMP + NADPH + H+ (R01134, EC 1.7.1.7). Catalysed by GMP reductase: guaC (HEAR2601).
  dGTP => dGMP. dGTP + H2O <=> dGMP + Diphosphate (R01855, EC 3.6.1.-). Catalysed by XTP/dITP diphosphohydrolase: HEAR2125.
  dGMP <=> Deoxyguanosine. dGMP + H2O <=> Deoxyguanosine + Orthophosphate (R01968, EC 3.1.3.5). Catalysed by 5'-nucleotidase: HEAR0649, HEAR1476; 5'/3'-nucleotidase: surE.
  dGMP <=> dGDP. ATP + dGMP <=> ADP + dGDP (R02090, EC 2.7.4.8). Catalysed by guanylate kinase: gmk.
  N6-Succino-2-amino-2'-deoxyadenylate => dZMP. N6-Succino-2-amino-2'-deoxyadenylate <=> dZMP + Fumarate (R12851, EC 4.3.2.2). Catalysed by adenylosuccinate lyase: purB.
  dZMP => dZDP. dZMP + ATP <=> dZDP + ADP (R12852, EC 2.7.4.8). Catalysed by guanylate kinase: gmk.
  dZDP => dZTP. dZDP + ATP <=> dZTP + ADP (R12853, EC 2.7.4.6). Catalysed by nucleoside-diphosphate kinase: ndk.
  dGTP => Deoxyguanosine. dGTP + H2O <=> Deoxyguanosine + Triphosphate (R01856, EC 3.1.5.1). Catalysed by dGTPase: HEAR3119.
  GTP => Guanosine 3'-diphosphate 5'-triphosphate. ATP + GTP <=> AMP + Guanosine 3'-diphosphate 5'-triphosphate (R00429, EC 2.7.6.5). Catalysed by GTP pyrophosphokinase: relA (HEAR1802); GTP diphosphokinase / guanosine-3',5'-bis(diphosphate) 3'-diphosphatase: spoT (HEAR2132).
  Guanosine 3'-diphosphate 5'-triphosphate <=> Guanosine 3',5'-bis(diphosphate). Guanosine 3'-diphosphate 5'-triphosphate + H2O <=> Guanosine 3',5'-bis(diphosphate) + Orthophosphate (R03409, EC 3.6.1.11, 3.6.1.40). Catalysed by exopolyphosphatase / guanosine-5'-triphosphate,3'-diphosphate pyrophosphatase: HEAR1096.
  Guanosine 3',5'-bis(diphosphate) <=> GDP. Guanosine 3',5'-bis(diphosphate) + H2O <=> GDP + Diphosphate (R00336, EC 3.1.7.2). Catalysed by GTP diphosphokinase / guanosine-3',5'-bis(diphosphate) 3'-diphosphatase: spoT.
  GTP => dGTP. GTP + Formate <=> dGTP + CO2 + H2O (R11633, EC 1.1.98.6). Catalysed by ribonucleoside-triphosphate reductase (formate): nrdD.
  IDP <=> ITP. ATP + IDP <=> ADP + ITP (R00722, EC 2.7.4.6). Catalysed by nucleoside-diphosphate kinase: ndk.
  ITP => IMP. ITP + H2O <=> IMP + Diphosphate (R00720, EC 3.6.1.66). Catalysed by XTP/dITP diphosphohydrolase: HEAR2125.
  ADP-ribose => D-Ribose 5-phosphate. ADP-ribose + H2O <=> AMP + D-Ribose 5-phosphate (R01054, EC 3.6.1.13, 3.6.1.-). Catalysed by ADP-ribose diphosphatase: HEAR1811.
  alpha-D-Ribose 1-phosphate <=> D-Ribose 5-phosphate (R01057, EC 5.4.2.2). Catalysed by phosphomannomutase / phosphoglucomutase: HEAR2721.
  XTP => Xanthosine 5'-phosphate. XTP + H2O <=> Xanthosine 5'-phosphate + Diphosphate (R02720, EC 3.6.1.66). Catalysed by XTP/dITP diphosphohydrolase: HEAR2125.
  dIDP <=> dITP. ATP + dIDP <=> ADP + dITP (R03530, EC 2.7.4.6). Catalysed by nucleoside-diphosphate kinase: ndk.
  dITP => 2'-Deoxyinosine 5'-phosphate. dITP + H2O <=> 2'-Deoxyinosine 5'-phosphate + Diphosphate (R03531, EC 3.6.1.66). Catalysed by XTP/dITP diphosphohydrolase: HEAR2125.
  3'-AMP => Adenosine. 3'-AMP + H2O <=> Adenosine + Orthophosphate (R01562, EC 3.1.3.6). Catalysed by 5'/3'-nucleotidase: surE.
  Guanosine 3'-phosphate => Guanosine. Guanosine 3'-phosphate + H2O <=> Guanosine + Orthophosphate (R02148, EC 3.1.3.6). Catalysed by 5'/3'-nucleotidase: surE.
  Sulfate => Adenylyl sulfate. ATP + Sulfate <=> Diphosphate + Adenylyl sulfate (R00529, EC 2.7.7.4). Catalysed by sulfate adenylyltransferase subunit 1: cysN (HEAR2396); sulfate adenylyltransferase subunit 2: cysD (HEAR2395).

Compounds on the reference map, across all species
ATP; ADP; CO2; Ammonia; AMP; GDP; Glycine; DNA; GTP; RNA; Glyoxylate; 3'-Phosphoadenylyl sulfate; Adenosine 3',5'-bisphosphate; Sulfate; L-Glutamine; ITP; Urea; IDP; D-Ribose 5-phosphate; 5-Phospho-alpha-D-ribose 1-diphosphate; IMP; dATP; GMP; Adenine; Carbamoyl phosphate; dADP; Oxalate; Adenosine; Adenylyl sulfate; Guanine; Hypoxanthine; dGTP; HCO3-; Inosine; ADP-ribose; Deoxyguanosine; dAMP; dGDP; dGMP; Urate; Xanthine; Guanosine; Allantoate; Deoxyadenosine; 3',5'-Cyclic AMP; (S)-Ureidoglycolate; alpha-D-Ribose 1-phosphate; Xanthosine 5'-phosphate; XTP; Oxalureate; 3',5'-Cyclic GMP; Guanosine 3',5'-bis(diphosphate); P1,P4-Bis(5'-adenosyl)tetraphosphate; P1,P4-Bis(5'-guanosyl) tetraphosphate; dIDP; dITP; 3'-AMP; Oxamate; Xanthosine; (S)-Ureidoglycine; (R)(-)-Allantoin; (S)-Allantoin; 2',3'-Cyclic AMP; N-Formiminoglycine; 5-Phosphoribosylamine; Aminoimidazole ribotide; Adenosine tetraphosphate; Inosine 5'-tetraphosphate; N6-(1,2-Dicarboxyethyl)-AMP; 5'-Phosphoribosylglycinamide; 5-Amino-4-imidazolecarboxyamide; 5'-Phosphoribosyl-N-formylglycinamide; P1,P4-Bis(5'-xanthosyl) tetraphosphate; Guanosine 3'-diphosphate 5'-triphosphate; 2-(Formamido)-N1-(5'-phosphoribosyl)acetamidine; 1-(5'-Phosphoribosyl)-5-amino-4-imidazolecarboxamide; 1-(5'-Phosphoribosyl)-5-formamido-4-imidazolecarboxamide; 1-(5-Phospho-D-ribosyl)-5-amino-4-imidazolecarboxylate; 1-(5'-Phosphoribosyl)-5-amino-4-(N-succinocarboxamide)-imidazole; 5-Aminoimidazole; Deoxyinosine; Urate-3-ribonucleoside; 5-Ureido-4-imidazole carboxylate; 5-Amino-4-imidazole carboxylate; Acetyl adenylate; Guanosine 3'-phosphate; 2',3'-Cyclic GMP; Imidazolone; 2'-Deoxyinosine 5'-phosphate; P1,P3-Bis(5'-adenosyl) triphosphate; 5'-Benzoylphosphoadenosine; 5'-Butyrylphosphoinosine; 5-Hydroxyisourate; 5-Hydroxy-2-oxo-4-ureido-2,5-dihydro-1H-imidazole-5-carboxylate; 5-Carboxyamino-1-(5-phospho-D-ribosyl)imidazole; N6-Succino-2-amino-2'-deoxyadenylate; dZMP; dZDP; dZTP; 8-Hydroxyadenine; 2,8-Dihydroxyadenine

Name of this pathway: Purine metabolism - Herminiimonas arsenicoxydans
KEGG pathway har00230
Class: Metabolism > Nucleotide metabolism

Modules complete in this genome
  De novo purine biosynthesis, PRPP + glutamine => IMP (M00048)
  Adenine ribonucleotide biosynthesis, IMP => ADP,ATP (M00049)
  Guanine ribonucleotide biosynthesis, IMP => GDP,GTP (M00050)
  Deoxyribonucleotide biosynthesis, ADP/GDP/CDP/UDP => dATP/dGTP/dCTP/dUTP (M00053)
  PRPP biosynthesis, ribose-5P => PRPP (M00005)

Related pathways
  Pentose phosphate pathway; Arginine biosynthesis; Alanine, aspartate and glutamate metabolism; Glycine, serine and threonine metabolism; Histidine metabolism; Glyoxylate and dicarboxylate metabolism; Thiamine metabolism; Riboflavin metabolism; Folate biosynthesis
